Organism: Lotus japonicus
Source: MapMan bin assignment (MapMan store resource 543)

Genes assigned to this bin (1):
- lotjagi6g1v0363500_lc

MapMan bin: Cytoskeleton organisation > microfilament network > actin organisation > regulatory protein (WALLIN)
Identifier: 20.2.3.3
Parent bin: Cytoskeleton organisation > microfilament network > actin organisation
